MapMan bin: Protein homeostasis > ubiquitin-proteasome system > membrane-associated protein degradation > ER-associated protein degradation (ERAD) > substrate processing > deglycosylating peptide:N-glycanase (PNG1)
Species: Punica granatum
Database: MapMan bin assignment (PLAZA 5.0)
Identifier: 19.2.4.2.3.4
Parent bin: Protein homeostasis > ubiquitin-proteasome system > membrane-associated protein degradation > ER-associated protein degradation (ERAD) > substrate processing

Genes assigned to this bin (1):
- PGR004G2522
